Organism: Actinomadura kijaniata. Proteins placed by automatic annotation (unreviewed entries).

Sub-pathway: dUMP from dCTP
Step 1 of 1: dCTP deaminase (dUMP-forming) (EC 3.5.4.30). Genes: dcd (HNR61_001713, A0A7W3LL73)
  dCTP + 2 H2O = dUMP + NH4(+) + diphosphate [RHEA:19205]

Sub-pathway: dUMP from dCTP (dUTP route)
Step 2 of 2: dUTP diphosphatase (EC 3.6.1.23). Genes: dut (HNR61_003593, A0A7W3LPK7)
  dUTP + H2O = dUMP + diphosphate + H(+) [RHEA:10248]

Pathway: dUMP biosynthesis (pyrimidine metabolism) in Actinomadura kijaniata.
